Terpenoid backbone biosynthesis - Polynucleobacter tropicus
KEGG pathway ptrp00900
Organism: Polynucleobacter tropicus (Prokaryotes > Bacteria > Betaproteobacteria > Polynucleobacter)
Genes are placed on KEGG's reference pathway by orthology. The organism may not use every step.
Class: Metabolism > Metabolism of terpenoids and polyketides

## C5 isoprenoid biosynthesis, non-mevalonate pathway (module M00096, partly present)
Step 1: D-Glyceraldehyde 3-phosphate + Pyruvate <=> 1-Deoxy-D-xylulose 5-phosphate. Pyruvate + D-Glyceraldehyde 3-phosphate <=> 1-Deoxy-D-xylulose 5-phosphate + CO2 (R05636, EC 2.2.1.7). Catalysed by 1-deoxy-D-xylulose-5-phosphate synthase: DCO17_08535.
Step 2: 1-Deoxy-D-xylulose 5-phosphate => 2-C-Methyl-D-erythritol 4-phosphate. 2-C-Methyl-D-erythritol 4-phosphate + NADP+ <=> 1-Deoxy-D-xylulose 5-phosphate + NADPH + H+ (R05688, EC 1.1.1.267). Catalysed by 1-deoxy-D-xylulose-5-phosphate reductoisomerase: DCO17_07535.
Step 3: 2-C-Methyl-D-erythritol 4-phosphate => 4-(Cytidine 5'-diphospho)-2-C-methyl-D-erythritol. 2-C-Methyl-D-erythritol 4-phosphate + CTP <=> 4-(Cytidine 5'-diphospho)-2-C-methyl-D-erythritol + Diphosphate (R05633, EC 2.7.7.60). Catalysed by 2-C-methyl-D-erythritol 4-phosphate cytidylyltransferase: DCO17_05425.
Step 4: 4-(Cytidine 5'-diphospho)-2-C-methyl-D-erythritol => 2-Phospho-4-(cytidine 5'-diphospho)-2-C-methyl-D-erythritol. 4-(Cytidine 5'-diphospho)-2-C-methyl-D-erythritol + ATP <=> 2-Phospho-4-(cytidine 5'-diphospho)-2-C-methyl-D-erythritol + ADP (R05634, EC 2.7.1.148). Catalysed by 4-diphosphocytidyl-2-C-methyl-D-erythritol kinase: DCO17_09550.
Step 5: 2-Phospho-4-(cytidine 5'-diphospho)-2-C-methyl-D-erythritol => 2-C-Methyl-D-erythritol 2,4-cyclodiphosphate. 2-Phospho-4-(cytidine 5'-diphospho)-2-C-methyl-D-erythritol <=> 2-C-Methyl-D-erythritol 2,4-cyclodiphosphate + CMP (R05637, EC 4.6.1.12). Catalysed by 2-C-methyl-D-erythritol 2,4-cyclodiphosphate synthase: DCO17_05420.
Step 6: 2-C-Methyl-D-erythritol 2,4-cyclodiphosphate => 1-Hydroxy-2-methyl-2-butenyl 4-diphosphate. 2-C-Methyl-D-erythritol 2,4-cyclodiphosphate + 2 Reduced ferredoxin <=> 1-Hydroxy-2-methyl-2-butenyl 4-diphosphate + H2O + 2 Oxidized ferredoxin (R08689, EC 1.17.7.1). Catalysed by (E)-4-hydroxy-3-methylbut-2-enyl-diphosphate synthase: ispG (DCO17_06525). Alternatively: 1-Hydroxy-2-methyl-2-butenyl 4-diphosphate + H2O + Oxidized flavodoxin <=> 2-C-Methyl-D-erythritol 2,4-cyclodiphosphate + Reduced flavodoxin (R10859, EC 1.17.7.3). Catalysed by (E)-4-hydroxy-3-methylbut-2-enyl-diphosphate synthase: ispG.
Step 7: 1-Hydroxy-2-methyl-2-butenyl 4-diphosphate => Isopentenyl diphosphate. 1-Hydroxy-2-methyl-2-butenyl 4-diphosphate + 2 Reduced ferredoxin + 2 H+ <=> Isopentenyl diphosphate + 2 Oxidized ferredoxin + H2O (R05884, EC 1.17.7.4). Catalysed by 4-hydroxy-3-methylbut-2-en-1-yl diphosphate reductase: DCO17_08670.
Step 8: Isopentenyl diphosphate <=> Dimethylallyl diphosphate. Reaction R01123. No gene is listed for this step.

## C10-C20 isoprenoid biosynthesis, bacteria (module M00364, partly present)
Step 1: Dimethylallyl diphosphate + Isopentenyl diphosphate => Geranyl diphosphate. Dimethylallyl diphosphate + Isopentenyl diphosphate <=> Diphosphate + Geranyl diphosphate (R01658, EC 2.5.1.1). Catalysed by farnesyl diphosphate synthase: DCO17_08540.
Step 2: Geranyl diphosphate + Isopentenyl diphosphate => trans,trans-Farnesyl diphosphate. Geranyl diphosphate + Isopentenyl diphosphate <=> Diphosphate + trans,trans-Farnesyl diphosphate (R02003, EC 2.5.1.10). Catalysed by farnesyl diphosphate synthase: DCO17_08540.
Step 3: trans,trans-Farnesyl diphosphate + Isopentenyl diphosphate => Geranylgeranyl diphosphate. Reaction R02061. No gene is listed for this step.

## Further reactions
- Acetyl-CoA <=> Acetoacetyl-CoA. 2 Acetyl-CoA <=> CoA + Acetoacetyl-CoA (R00238, EC 2.3.1.9). Catalysed by acetyl-CoA C-acetyltransferase: DCO17_05440, DCO17_07800.
- 1-Hydroxy-2-methyl-2-butenyl 4-diphosphate => Dimethylallyl diphosphate. Dimethylallyl diphosphate + 2 Oxidized ferredoxin + H2O <=> 1-Hydroxy-2-methyl-2-butenyl 4-diphosphate + 2 Reduced ferredoxin + 2 H+ (R08210, EC 1.17.7.4). Catalysed by 4-hydroxy-3-methylbut-2-en-1-yl diphosphate reductase: DCO17_08670.
- trans,trans-Farnesyl diphosphate => di-trans,poly-cis-Undecaprenyl diphosphate. trans,trans-Farnesyl diphosphate + 8 Isopentenyl diphosphate <=> di-trans,poly-cis-Undecaprenyl diphosphate + 8 Diphosphate (R06447, EC 2.5.1.31). Catalysed by undecaprenyl diphosphate synthase: DCO17_07545.
- trans,trans-Farnesyl diphosphate => all-trans-Octaprenyl diphosphate. trans,trans-Farnesyl diphosphate + 5 Isopentenyl diphosphate <=> all-trans-Octaprenyl diphosphate + 5 Diphosphate (R09248, EC 2.5.1.90). Catalysed by octaprenyl-diphosphate synthase: DCO17_01005.
- S-Farnesyl protein => Protein C-terminal S-farnesyl-L-cysteine. S-Farnesyl protein + H2O <=> Protein C-terminal S-farnesyl-L-cysteine + Peptide (R09845, EC 3.4.24.84). Catalysed by STE24 endopeptidase: DCO17_02615.
